Organism: Gluconacetobacter johannae. Proteins placed by automatic annotation (unreviewed entries).

Member: L-erythrulose-1-phosphate isomerase (EC 5.3.1.33). Genes: tpiA (HLH21_10605, A0A7W4J879)
  L-erythrulose 1-phosphate = D-erythrulose 4-phosphate [RHEA:49588]

Pathway: erythritol degradation (carbohydrate metabolism) in Gluconacetobacter johannae.
